# Tryptophan metabolism - Pseudodesulfovibrio portus
KEGG pathway ppor00380
Organism: Pseudodesulfovibrio portus (Prokaryotes > Bacteria > Thermodesulfobacteriota > Pseudodesulfovibrio)
Projected from a reference pathway through KEGG orthologs, so not all of it need apply to this organism.
Class: Metabolism > Amino acid metabolism

[Reactions]
* 3-Hydroxyanthranilate => Cinnavalininate. 2 3-Hydroxyanthranilate + 4 Oxygen <=> Cinnavalininate + 2 Superoxide + 2 Hydrogen peroxide + 2 H+ (R02670, EC 1.11.1.21). Catalysed by catalase-peroxidase: katG (JCM14722_23050).
* 2-Oxoadipate => Glutaryl-CoA. 2-Oxoadipate + CoA + NAD+ <=> Glutaryl-CoA + CO2 + NADH + H+ (R01933, EC 1.2.1.-). Catalysed by dihydrolipoyl dehydrogenase: lpdA (JCM14722_29270).
